Vesicle trafficking > post-Golgi trafficking > coat protein recruiting > ARF-GTPase guanyl-nucleotide exchange > ARF-GEF factor (GBF)
Lactuca sativa, MapMan bin assignment (PLAZA 5.0)

Identifier: 22.3.2.2.1
Parent bin: Vesicle trafficking > post-Golgi trafficking > coat protein recruiting > ARF-GTPase guanyl-nucleotide exchange

Genes assigned to this bin (4):
Lsat_1_v5_gn_5_100720, Lsat_1_v5_gn_2_89281, Lsat_1_v5_gn_3_99741, Lsat_1_v5_gn_8_63421
